Organism: Photobacterium profundum SS9. Proteins placed by automatic annotation (unreviewed entries).

Sub-pathway: L-cysteine from L-serine
Step 1 of 2: serine O-acetyltransferase (EC 2.3.1.30). Genes: Y0072 (PBPRA0228, Q6LVK8)
  L-serine + acetyl-CoA = O-acetyl-L-serine + CoA [RHEA:24560]
Step 2 of 2: cysteine synthase (EC 2.5.1.47). Genes: C2948 (PBPRA0864, Q6LTU8)
  O-acetyl-L-serine + hydrogen sulfide = L-cysteine + acetate [RHEA:14829]

Pathway: L-cysteine biosynthesis (amino-acid biosynthesis) in Photobacterium profundum SS9.
